A KEGG organism pathway
Organism: Streptomyces drozdowiczii (Prokaryotes > Bacteria > Actinomycetota > Streptomyces)
Genes are placed on KEGG's reference pathway by orthology. The organism may not use every step.

[Reaction sequence 1]
(1) Acetyl-CoA <=> Acetyl phosphate. Acetyl-CoA + Orthophosphate <=> CoA + Acetyl phosphate (R00230, EC 2.3.1.8). Catalysed by phosphate acetyltransferase: pta (NEH16_09370).
(2) Acetyl phosphate <=> Acetate. ATP + Acetate <=> ADP + Acetyl phosphate (R00315, EC 2.7.2.1). Catalysed by acetate kinase: NEH16_09375.

[Further reactions]
* Taurine => 5-L-Glutamyl-taurine. (5-L-Glutamyl)-peptide + Taurine <=> Peptide + 5-L-Glutamyl-taurine (R01687, EC 2.3.2.2). Catalysed by gamma-glutamyltranspeptidase / glutathione hydrolase: ggt (NEH16_04560).
* Taurine => Aminoacetaldehyde + Sulfite. Taurine + 2-Oxoglutarate + Oxygen <=> Sulfite + Aminoacetaldehyde + Succinate + CO2 (R05320, EC 1.14.11.17). Catalysed by taurine dioxygenase: NEH16_04385.
* L-Alanine <=> Pyruvate. L-Alanine + NAD+ + H2O <=> Pyruvate + Ammonia + NADH + H+ (R00396, EC 1.4.1.1). Catalysed by alanine dehydrogenase: ald (NEH16_25235).

This pathway is Taurine and hypotaurine metabolism - Streptomyces drozdowiczii.
KEGG pathway sdrz00430
Class: Metabolism > Metabolism of other amino acids

[Modules complete in this genome]
* Phosphate acetyltransferase-acetate kinase pathway, acetyl-CoA => acetate (M00579)
